L-isoleucine biosynthesis in Niastella populi

Class: Amino-acid biosynthesis. Proteins placed by automatic annotation (unreviewed entries).

Sub-pathway: 2-oxobutanoate from L-threonine
Step 1 of 1: threonine ammonia-lyase (EC 4.3.1.19). Genes: ilvA (A4R26_13015, A0A1V9G7R4)
  L-threonine = 2-oxobutanoate + NH4(+) [RHEA:22108]

Sub-pathway: L-isoleucine from 2-oxobutanoate
Step 1 of 4: acetolactate synthase (EC 2.2.1.6). Genes: A4R26_13005 (A0A1V9G825), A4R26_12995 (A0A1V9G884)
  2 pyruvate + H(+) = (2S)-2-acetolactate + CO2 [RHEA:25249]
Step 3 of 4: dihydroxy-acid dehydratase (EC 4.2.1.9). Genes: ilvD (A4R26_12990, A0A1V9G7Y5)
  (2R)-2,3-dihydroxy-3-methylbutanoate = 3-methyl-2-oxobutanoate + H2O [RHEA:24809]
  (2R,3R)-2,3-dihydroxy-3-methylpentanoate = (S)-3-methyl-2-oxopentanoate + H2O [RHEA:27694]
Step 4 of 4: branched-chain-amino-acid transaminase (EC 2.6.1.42). Genes: A4R26_03155 (A0A1V9FJD0)
  L-isoleucine + 2-oxoglutarate = (S)-3-methyl-2-oxopentanoate + L-glutamate [RHEA:24801]
  L-leucine + 2-oxoglutarate = 4-methyl-2-oxopentanoate + L-glutamate [RHEA:18321]
  L-valine + 2-oxoglutarate = 3-methyl-2-oxobutanoate + L-glutamate [RHEA:24813]
Step 4 of 4: branched-chain-amino-acid transaminase (EC 2.6.1.42). Genes: ilvE (A4R26_12985, A0A1V9G888)
  L-isoleucine + 2-oxoglutarate = (S)-3-methyl-2-oxopentanoate + L-glutamate [RHEA:24801]
  L-valine + 2-oxoglutarate = 3-methyl-2-oxobutanoate + L-glutamate [RHEA:24813]
  L-leucine + 2-oxoglutarate = 4-methyl-2-oxopentanoate + L-glutamate [RHEA:18321]
Step 4 of 4: branched-chain-amino-acid transaminase (EC 2.6.1.42). Genes: A4R26_21150 (A0A1V9FLV2)
  L-valine + 2-oxoglutarate = 3-methyl-2-oxobutanoate + L-glutamate [RHEA:24813]
  L-isoleucine + 2-oxoglutarate = (S)-3-methyl-2-oxopentanoate + L-glutamate [RHEA:24801]
  L-leucine + 2-oxoglutarate = 4-methyl-2-oxopentanoate + L-glutamate [RHEA:18321]

Not placed at a step:
Other members. Genes: A4R26_13010 (A0A1V9G800)
